Phosphatidylinositol signaling pathway in Panthera tigris altaica

Class: Signal transduction. Proteins placed by automatic annotation (unreviewed entries).

Member. Genes: ENSPTIG00000013666.1 (A0A8C9JWD6)
  1D-myo-inositol 1,3,4-trisphosphate + H2O = 1D-myo-inositol 1,3-bisphosphate + phosphate [RHEA:43392]
  1D-myo-inositol 3,4-bisphosphate + H2O = 1D-myo-inositol 3-phosphate + phosphate [RHEA:43388]
